Clusters of the STRING functional association network
Organism: Streptomyces xanthophaeus

Mixed, incl. Response to virus, and Domain of unknown function (DUF4135): GCA_000725805_00708, GCA_000725805_00709, GCA_000725805_00710, GCA_000725805_01659, GCA_000725805_01660, GCA_000725805_01661, GCA_000725805_01662, GCA_000725805_01664, GCA_000725805_04629, GCA_000725805_04630, GCA_000725805_04631, GCA_000725805_04632, GCA_000725805_04633, GCA_000725805_05379, GCA_000725805_05383, GCA_000725805_05384, GCA_000725805_05385
Response to virus, and Domain of unknown function (DUF4135): GCA_000725805_01659, GCA_000725805_01660, GCA_000725805_01661, GCA_000725805_01662, GCA_000725805_01664, GCA_000725805_04629, GCA_000725805_04630, GCA_000725805_04631, GCA_000725805_04632, GCA_000725805_04633
Response to virus: GCA_000725805_04629, GCA_000725805_04630, GCA_000725805_04631, GCA_000725805_04632, GCA_000725805_04633
Domain of unknown function (DUF4135), and Peptidase C39 family: GCA_000725805_01659, GCA_000725805_01660, GCA_000725805_01661, GCA_000725805_01662, GCA_000725805_01664
Mixed, incl. Acetyltransferase (GNAT) domain, and Beta-lactamase: GCA_000725805_01652, GCA_000725805_01653, GCA_000725805_01654, GCA_000725805_01655, GCA_000725805_01656, GCA_000725805_01657, GCA_000725805_01658
Mixed, incl. Homoserine kinase activity, and A domain family that is part of the cupin metalloenzyme superfamily.: GCA_000725805_04663, GCA_000725805_04664, GCA_000725805_04665, GCA_000725805_04666, GCA_000725805_04667, GCA_000725805_04668
Mixed, incl. Tetracyclin repressor-like, C-terminal domain, and Coenzyme F420 binding: GCA_000725805_01054, GCA_000725805_01055, GCA_000725805_01056, GCA_000725805_01388, GCA_000725805_01389, GCA_000725805_01390, GCA_000725805_01391, GCA_000725805_02019, GCA_000725805_02021, GCA_000725805_02022, GCA_000725805_02023, GCA_000725805_02044, GCA_000725805_02475, GCA_000725805_02476, GCA_000725805_03388, GCA_000725805_03389, GCA_000725805_04376, GCA_000725805_05677, GCA_000725805_05678, GCA_000725805_07581
Mixed, incl. Coenzyme F420 binding, and Glyoxalase/Bleomycin resistance protein/Dioxygenase superfamily: GCA_000725805_01054, GCA_000725805_01055, GCA_000725805_01056, GCA_000725805_04376, GCA_000725805_05677, GCA_000725805_05678
Mixed, incl. Tetracyclin repressor-like, C-terminal domain, and Bacterial transferase hexapeptide (six repeats): GCA_000725805_02019, GCA_000725805_02021, GCA_000725805_02022, GCA_000725805_02023, GCA_000725805_02044, GCA_000725805_02475, GCA_000725805_02476, GCA_000725805_03388, GCA_000725805_03389, GCA_000725805_07581
Tetracyclin repressor-like, C-terminal domain, and Bacterial transferase hexapeptide (six repeats): GCA_000725805_02019, GCA_000725805_02021, GCA_000725805_02475, GCA_000725805_02476, GCA_000725805_07581
Mostly uncharacterized, incl. Photosynthesis - antenna proteins, and Von Willebrand factor (vWF) type A domain: GCA_000725805_00807, GCA_000725805_00808, GCA_000725805_00810, GCA_000725805_00811, GCA_000725805_02268, GCA_000725805_02269, GCA_000725805_02270, GCA_000725805_02271, GCA_000725805_02420, GCA_000725805_02421, GCA_000725805_02422, GCA_000725805_02423, GCA_000725805_02424, GCA_000725805_02427, GCA_000725805_02793, GCA_000725805_02795, GCA_000725805_02796, GCA_000725805_02797, GCA_000725805_02798, GCA_000725805_02799, GCA_000725805_03033, GCA_000725805_03034, GCA_000725805_03035, GCA_000725805_03036, GCA_000725805_03037, GCA_000725805_04032, GCA_000725805_04033, GCA_000725805_04034, GCA_000725805_04035, GCA_000725805_04353, GCA_000725805_05130, GCA_000725805_05706, GCA_000725805_05707, GCA_000725805_06536, GCA_000725805_06537, GCA_000725805_06683, GCA_000725805_06684, GCA_000725805_06685, GCA_000725805_06686, GCA_000725805_07336
Mixed, incl. Photosynthesis - antenna proteins, and Von Willebrand factor (vWF) type A domain: GCA_000725805_02268, GCA_000725805_02269, GCA_000725805_02270, GCA_000725805_02271, GCA_000725805_02793, GCA_000725805_02795, GCA_000725805_02796, GCA_000725805_02797, GCA_000725805_02798, GCA_000725805_02799, GCA_000725805_03033, GCA_000725805_03034, GCA_000725805_03035, GCA_000725805_03036, GCA_000725805_03037, GCA_000725805_05130, GCA_000725805_06536, GCA_000725805_06537, GCA_000725805_06683, GCA_000725805_06684, GCA_000725805_06685, GCA_000725805_06686, GCA_000725805_07336
Mixed, incl. Photosynthesis - antenna proteins, and SWIM zinc finger: GCA_000725805_02793, GCA_000725805_02795, GCA_000725805_02796, GCA_000725805_02797, GCA_000725805_02798, GCA_000725805_02799, GCA_000725805_03033, GCA_000725805_03034, GCA_000725805_03035, GCA_000725805_03036, GCA_000725805_03037, GCA_000725805_06683, GCA_000725805_06684, GCA_000725805_06685, GCA_000725805_06686
Mixed, incl. Proposed nucleic acid binding domain, and Chromatin remodeling: GCA_000725805_03033, GCA_000725805_03034, GCA_000725805_03035, GCA_000725805_03036, GCA_000725805_03037
Mixed, incl. Domain of unknown function (DUF4132), and SWIM zinc finger: GCA_000725805_02795, GCA_000725805_02796, GCA_000725805_02797, GCA_000725805_02798, GCA_000725805_02799
Mixed, incl. Thiazole synthase activity, and Exodeoxyribonuclease V complex: GCA_000725805_02268, GCA_000725805_02269, GCA_000725805_02270, GCA_000725805_02271, GCA_000725805_05130, GCA_000725805_06536, GCA_000725805_07336
Mixed, incl. Regulation of nuclease activity, and Site of DNA damage: GCA_000725805_00807, GCA_000725805_00808, GCA_000725805_00810, GCA_000725805_00811, GCA_000725805_02420, GCA_000725805_02421, GCA_000725805_02422, GCA_000725805_02423, GCA_000725805_02424, GCA_000725805_02427, GCA_000725805_04032, GCA_000725805_04033, GCA_000725805_04034, GCA_000725805_04035, GCA_000725805_04353, GCA_000725805_05706, GCA_000725805_05707
Mixed, incl. Regulation of nuclease activity, and Uncharacterized protein conserved in bacteria (DUF2263): GCA_000725805_00807, GCA_000725805_00808, GCA_000725805_00810, GCA_000725805_00811, GCA_000725805_02423, GCA_000725805_04353, GCA_000725805_05706, GCA_000725805_05707
Mixed, incl. Protein of unknown function (DUF418), and Cupin domain: GCA_000725805_02420, GCA_000725805_02421, GCA_000725805_02422, GCA_000725805_02424, GCA_000725805_02427
Mostly uncharacterized, incl. EutQ-like cupin domain, and Pentapeptide repeats (9 copies): GCA_000725805_00623, GCA_000725805_02090, GCA_000725805_02091, GCA_000725805_02092, GCA_000725805_03941, GCA_000725805_03943, GCA_000725805_03944, GCA_000725805_03945, GCA_000725805_03946, GCA_000725805_03947, GCA_000725805_03948, GCA_000725805_03949, GCA_000725805_03950, GCA_000725805_04822
Mixed, incl. Pentapeptide repeats (9 copies), and Radical SAM superfamily: GCA_000725805_03946, GCA_000725805_03947, GCA_000725805_03948, GCA_000725805_03949, GCA_000725805_03950
Mixed, incl. EutQ-like cupin domain, and DDE transposase sub-family: GCA_000725805_00623, GCA_000725805_02090, GCA_000725805_02091, GCA_000725805_02092, GCA_000725805_04822
Mixed, incl. Pigment binding, and Styrene degradation: GCA_000725805_03044, GCA_000725805_06538, GCA_000725805_06539, GCA_000725805_07232, GCA_000725805_07233, GCA_000725805_07741, GCA_000725805_07742, GCA_000725805_07743, GCA_000725805_07744, GCA_000725805_07745
Mixed, incl. SWIM zinc finger, and Aminotransferase: GCA_000725805_00159, GCA_000725805_00161, GCA_000725805_00162, GCA_000725805_01803, GCA_000725805_01804
Styrene degradation, and Luciferase-like monooxygenase: GCA_000725805_07741, GCA_000725805_07742, GCA_000725805_07743, GCA_000725805_07744, GCA_000725805_07745
Mixed, incl. Beta-lactamase, and Alkaloid catabolic process: GCA_000725805_01722, GCA_000725805_01723, GCA_000725805_02041, GCA_000725805_02042, GCA_000725805_02187, GCA_000725805_02254, GCA_000725805_02318, GCA_000725805_02320, GCA_000725805_02321, GCA_000725805_02322, GCA_000725805_02364, GCA_000725805_02390, GCA_000725805_02438, GCA_000725805_02439, GCA_000725805_02443, GCA_000725805_02836, GCA_000725805_03113, GCA_000725805_03274, GCA_000725805_04173, GCA_000725805_04174, GCA_000725805_04212, GCA_000725805_04213, GCA_000725805_04216, GCA_000725805_04295, GCA_000725805_04834, GCA_000725805_04835, GCA_000725805_04836, GCA_000725805_05033, GCA_000725805_05034, GCA_000725805_05035, GCA_000725805_05036, GCA_000725805_05037, GCA_000725805_05038, GCA_000725805_05260, GCA_000725805_05291, GCA_000725805_05615, GCA_000725805_05616, GCA_000725805_05617, GCA_000725805_05618, GCA_000725805_05844, GCA_000725805_05845, GCA_000725805_05846, GCA_000725805_05847, GCA_000725805_06230, GCA_000725805_07002
Mixed, incl. Beta-lactamase, and Alkaloid catabolic process: GCA_000725805_01722, GCA_000725805_01723, GCA_000725805_02187, GCA_000725805_02254, GCA_000725805_02318, GCA_000725805_02320, GCA_000725805_02321, GCA_000725805_02322, GCA_000725805_02364, GCA_000725805_02390, GCA_000725805_02438, GCA_000725805_02439, GCA_000725805_02443, GCA_000725805_02836, GCA_000725805_03113, GCA_000725805_03274, GCA_000725805_04173, GCA_000725805_04174, GCA_000725805_04295, GCA_000725805_04834, GCA_000725805_04835, GCA_000725805_04836, GCA_000725805_05260, GCA_000725805_05291, GCA_000725805_05615, GCA_000725805_05616, GCA_000725805_05617, GCA_000725805_05618, GCA_000725805_05844, GCA_000725805_05845, GCA_000725805_05846, GCA_000725805_05847, GCA_000725805_06230
Beta-lactamase, and Alkaloid catabolic process: GCA_000725805_01722, GCA_000725805_01723, GCA_000725805_02187, GCA_000725805_02254, GCA_000725805_02364, GCA_000725805_02390, GCA_000725805_02438, GCA_000725805_02439, GCA_000725805_02443, GCA_000725805_02836, GCA_000725805_03113, GCA_000725805_03274, GCA_000725805_04173, GCA_000725805_04174, GCA_000725805_04295, GCA_000725805_04834, GCA_000725805_04835, GCA_000725805_04836, GCA_000725805_05260, GCA_000725805_05291, GCA_000725805_05615, GCA_000725805_05616, GCA_000725805_05617, GCA_000725805_05618, GCA_000725805_06230
Beta-lactamase, and Alkaloid catabolic process: GCA_000725805_01722, GCA_000725805_01723, GCA_000725805_02187, GCA_000725805_02254, GCA_000725805_02364, GCA_000725805_02390, GCA_000725805_02438, GCA_000725805_02439, GCA_000725805_02443, GCA_000725805_02836, GCA_000725805_03113, GCA_000725805_03274, GCA_000725805_04295, GCA_000725805_05260, GCA_000725805_05291, GCA_000725805_06230
Beta-lactamase: GCA_000725805_02187, GCA_000725805_02254, GCA_000725805_02364, GCA_000725805_02390, GCA_000725805_02443, GCA_000725805_02836, GCA_000725805_03113, GCA_000725805_03274, GCA_000725805_04295, GCA_000725805_05291, GCA_000725805_06230
Beta-lactamase: GCA_000725805_02443, GCA_000725805_03113, GCA_000725805_04295, GCA_000725805_05291, GCA_000725805_06230
Mixed, incl. Glycerolipid catabolic process, and Beta-lactamase: GCA_000725805_04173, GCA_000725805_04174, GCA_000725805_05615, GCA_000725805_05616, GCA_000725805_05617, GCA_000725805_05618
Mixed, incl. Helix_turn_helix, Arsenical Resistance Operon Repressor, and 2OG-Fe(II) oxygenase superfamily: GCA_000725805_02041, GCA_000725805_02042, GCA_000725805_04212, GCA_000725805_04213, GCA_000725805_04216, GCA_000725805_05033, GCA_000725805_05034, GCA_000725805_05035, GCA_000725805_05036, GCA_000725805_05037, GCA_000725805_05038, GCA_000725805_07002
Mixed, incl. Helix_turn_helix, Arsenical Resistance Operon Repressor, and Beta-lactamase: GCA_000725805_05033, GCA_000725805_05034, GCA_000725805_05035, GCA_000725805_05036, GCA_000725805_05038
Mixed, incl. Cation efflux family, and Uracil catabolic process: GCA_000725805_02041, GCA_000725805_02042, GCA_000725805_04212, GCA_000725805_04213, GCA_000725805_04216
Mostly uncharacterized, incl. Amino sugar metabolic process, and Lysine catabolic process: GCA_000725805_00492, GCA_000725805_00493, GCA_000725805_00494, GCA_000725805_00495, GCA_000725805_04375, GCA_000725805_05072, GCA_000725805_05282, GCA_000725805_05283, GCA_000725805_05284, GCA_000725805_05285, GCA_000725805_05286, GCA_000725805_05287, GCA_000725805_06402, GCA_000725805_06403, GCA_000725805_07305, GCA_000725805_07306, GCA_000725805_07307, GCA_000725805_07308, GCA_000725805_07309, GCA_000725805_07310, GCA_000725805_07311, GCA_000725805_07326, GCA_000725805_07327
Mostly uncharacterized, incl. Peptidoglycan turnover, and Lysine catabolic process: GCA_000725805_05072, GCA_000725805_05282, GCA_000725805_05283, GCA_000725805_05284, GCA_000725805_05285, GCA_000725805_05286, GCA_000725805_05287, GCA_000725805_06402, GCA_000725805_06403, GCA_000725805_07305, GCA_000725805_07306, GCA_000725805_07307, GCA_000725805_07308, GCA_000725805_07309, GCA_000725805_07310, GCA_000725805_07311, GCA_000725805_07326, GCA_000725805_07327
Mixed, incl. Peptidoglycan turnover, and Lysine catabolic process: GCA_000725805_05072, GCA_000725805_05285, GCA_000725805_06402, GCA_000725805_06403, GCA_000725805_07305, GCA_000725805_07306, GCA_000725805_07307, GCA_000725805_07308, GCA_000725805_07309, GCA_000725805_07310, GCA_000725805_07311, GCA_000725805_07326, GCA_000725805_07327
Peptidoglycan turnover, and Helix-turn-helix domain, rpiR family: GCA_000725805_05072, GCA_000725805_05285, GCA_000725805_06402, GCA_000725805_06403, GCA_000725805_07308
Mixed, incl. Lysine catabolic process, and Enoyl-(Acyl carrier protein) reductase: GCA_000725805_07305, GCA_000725805_07306, GCA_000725805_07307, GCA_000725805_07309, GCA_000725805_07310, GCA_000725805_07311
